Ubiquinone biosynthesis in Pararhizobium antarcticum

Class: Cofactor biosynthesis. Proteins placed by automatic annotation (unreviewed entries).

Member: 4-hydroxybenzoate polyprenyltransferase (EC 2.5.1.39). Genes: ubiA (AX760_20940, A0A657LP92)
  all-trans-octaprenyl diphosphate + 4-hydroxybenzoate = 4-hydroxy-3-(all-trans-octaprenyl)benzoate + diphosphate [RHEA:27782]
Member: 2-methoxy-6-polyprenyl-1,4-benzoquinol methylase (EC 2.1.1.201); demethylmenaquinone methyltransferase (EC 2.1.1.163). Genes: ubiE (AX760_08270, A0A657LM44)
  a 2-methoxy-6-(all-trans-polyprenyl)benzene-1,4-diol + S-adenosyl-L-methionine = a 5-methoxy-2-methyl-3-(all-trans-polyprenyl)benzene-1,4-diol + S-adenosyl-L-homocysteine + H(+) [RHEA:28286]
  a 2-demethylmenaquinol + S-adenosyl-L-methionine = a menaquinol + S-adenosyl-L-homocysteine + H(+) [RHEA:42640]
Member: 3-demethylubiquinol 3-O-methyltransferase (EC 2.1.1.64); 2-polyprenyl-6-hydroxyphenol methylase (EC 2.1.1.222). Genes: ubiG (AX760_23870, A0A657LMZ8)
  a 3-demethylubiquinol + S-adenosyl-L-methionine = a ubiquinol + S-adenosyl-L-homocysteine + H(+) [RHEA:44380]
  a 3-(all-trans-polyprenyl)benzene-1,2-diol + S-adenosyl-L-methionine = a 2-methoxy-6-(all-trans-polyprenyl)phenol + S-adenosyl-L-homocysteine + H(+) [RHEA:31411]
Other members. Genes: AX760_08265 (A0A657LKT5), AX760_12120 (A0A657LXJ7)
